Translation factors in Candidatus Peregrinibacteria bacterium

Genome GCA_016699145.1 (Other_Bacteria); 10 of 21 orthologous groups present.

- TufA, Translation elongation factor EF-Tu, a GTPase (COG0050): IPG41_03025 (QQR55501.1, 394 aa)
- Pth, Peptidyl-tRNA hydrolase (COG0193; EC 3.1.1.29): IPG41_00180 (QQR54985.1, 179 aa)
- PrfA, Protein chain release factor RF1 (COG0216): IPG41_01280 (QQR55178.1, 354 aa)
- Efp, Translation elongation factor P (EF-P)/translation initiation factor 5A (eIF-5A) (COG0231): IPG41_06270 (QQR54760.1, 188 aa)
- Tsf, Translation elongation factor EF-Ts (COG0264): IPG41_00060 (QQR54963.1, 253 aa)
- InfC, Translation initiation factor IF-3 (COG0290): IPG41_04460 (QQR54427.1, 156 aa)
- InfA, Translation initiation factor IF-1 (COG0361): IPG41_03205 (QQR55536.1, 108 aa)
- FusA, Translation elongation factor EF-G, a GTPase (COG0480): IPG41_03020 (QQR55500.1, 698 aa)
- InfB, Translation initiation factor IF-2, a GTPase (COG0532): IPG41_00995 (QQR55136.1, 411 aa), IPG41_01000 (QQR55137.1, 245 aa)
- PrfB, Protein chain release factor PrfB (COG1186): IPG41_03985 (QQR54338.1, 134 aa), IPG41_04190 (QQR54376.1, 361 aa)
Not found in this genome: SUI1 (COG0023), SUI2 (COG1093), GCD2 (COG1184), eRF1 (COG1503), GCD7 (COG1601), TIF6 (COG1976), EFB1 (COG2092), SelB (COG3276), PrfC (COG4108), TEF1 (COG5256), GCD11 (COG5257)
